FAD biosynthesis in Acinetobacter halotolerans

Class: Cofactor biosynthesis. Proteins placed by automatic annotation (unreviewed entries).

Sub-pathway: FAD from FMN
Step 1 of 1: FAD synthase (EC 2.7.7.2); riboflavin kinase (EC 2.7.1.26). Genes: ribF (EXE30_11070, A0A4Q6X7N2)
  FMN + ATP + H(+) = FAD + diphosphate [RHEA:17237]
  riboflavin + ATP = FMN + ADP + H(+) [RHEA:14357]
